MapMan bin: Protein translocation > chloroplast > outer envelope TOC translocation system > regulatory kinase (KOG1)
Species: Olea europaea
Database: MapMan bin assignment (PLAZA 5.0)
Identifier: 23.1.2.6
Parent bin: Protein translocation > chloroplast > outer envelope TOC translocation system

Genes assigned to this bin (4):
Oeu010901.1, Oeu033133.1, Oeu053118.1, Oeu060148.1
